Pathway: Novobiocin biosynthesis - Candidatus Annandia adelgestsuga
KEGG pathway aade00401
Organism: Candidatus Annandia adelgestsuga (Prokaryotes > Bacteria > Enterobacteria > Annandia)
Genes are placed on KEGG's reference pathway by orthology. The organism may not use every step.
Only part of this genome's gene assignments is listed here.
Class: Metabolism > Biosynthesis of other secondary metabolites

## Reactions
Prephenate => 3-(4-Hydroxyphenyl)pyruvate. Prephenate + NAD+ <=> 3-(4-Hydroxyphenyl)pyruvate + CO2 + NADH + H+ (R01728, EC 1.3.1.12). Catalysed by chorismate mutase / prephenate dehydrogenase: tyrA (C3B56_00022).
